Organism: Bifidobacterium aquikefiri. Proteins placed by automatic annotation (unreviewed entries).

Sub-pathway: L-threonine from L-aspartate
Step 1 of 5: aspartate kinase (EC 2.7.2.4). Genes: BAQU_1415 (A0A261G3S0), BAQU_1414 (A0A261G3T1)
  L-aspartate + ATP = 4-phospho-L-aspartate + ADP [RHEA:23776]
Step 2 of 5: aspartate-semialdehyde dehydrogenase (EC 1.2.1.11). Genes: asd (BAQU_1413, A0A261G3U3)
  L-aspartate 4-semialdehyde + phosphate + NADP(+) = 4-phospho-L-aspartate + NADPH + H(+) [RHEA:24284]
Step 3 of 5: homoserine dehydrogenase (EC 1.1.1.3). Genes: BAQU_0601 (A0A261GAF2)
  L-homoserine + NAD(+) = L-aspartate 4-semialdehyde + NADH + H(+) [RHEA:15757]
  L-homoserine + NADP(+) = L-aspartate 4-semialdehyde + NADPH + H(+) [RHEA:15761]
Step 4 of 5: homoserine kinase (EC 2.7.1.39). Genes: thrB (BAQU_0602, A0A261G946)
  L-homoserine + ATP = O-phospho-L-homoserine + ADP + H(+) [RHEA:13985]

Pathway: L-threonine biosynthesis (amino-acid biosynthesis) in Bifidobacterium aquikefiri.
